Organism: Populus trichocarpa
Source: PoplarCyc Gramene table (computationally predicted pathway/genome database)

Reaction steps:
1. S-adenosyl-L-methionine + a [phospholipid]-oleate => a [phospholipid]-cis-9,10-methyleneoctadecanoate + S-adenosyl-L-homocysteine + H+ (EC 2.1.1.79)
   enzyme: cyclopropane-fatty-acyl-phospholipid synthase, encoded by GDPS-48944, GDPS-50070, GDPS-45655, GDPS-51690, GDPS-52784, GDPS-48746
2. dihydrosterculate => sterculate (EC 1.14.19)
   no enzyme is linked to this step in the database

Genes (6): GDPS-48944, GDPS-50070, GDPS-45655, GDPS-51690, GDPS-52784, GDPS-48746

This is the pathway cyclopropane and cyclopropene fatty acid biosynthesis

Identifier: PWY-4942
Pathway class: Cyclopropane Fatty Acid Biosynthesis
Expected taxonomic range: Embryophyta
Evidence in the reference record: computational

Summary (from the reference record of this pathway):
Cyclopropane fatty acids (CPA-FAs), unusual fatty acids containing three-carbon cyclic rings, are found in both bacteria and plants. One striking difference between the bacteria CPA-FAs and the plant CPA-FAs is that the bacteria CPA-FAs are normally esterified at the sn-2 position of phosphatidylethanolamine, whereas the plant CPA-FAs are preferentially esterified at the sn-1 position of phosphatidylcholine. The desaturated products of CPA-FAs, cyclopropene fatty acids (CPE-FAs), are only reported in plants. In plants, CPA-FAs are usually less abundant than CPE-FAs. CPA-FAs and CPE-FAs are distributed across several plant orders, most notably Malvales. CPE-FAs possibly function as anti-fungal agents of plants. Feeding animals with CPE-FA-containing oilseeds, such as cotton seed meal, causes physiological disorders due to the fact that CPE-FAs are strong inhibitors of fatty acid desaturases in animals. There are desires in both reducing the CPE-FAs contents from feeding oilseeds and increasing the CPE-FAs contents in industrial oleochemical applications. EST profile of the Sterculia foetida cyclopropane synthase indicates a correlation of gene expression and high seed sterculic acid content. Our knowledge of the plant pathway of cyclopropane and cyclopropene biosynthesis mainly came from studies of Sterculia foetida, a tropical tree whose seed oil contains 65-78% CPE-FAs, mainly sterculic acids. In-vivo labeling experiments and in-vitro enzyme assay indicate that S-adenosylmethionine is the methylene donor for the synthesis of dihydrosterculic acid from oleic acid. The synthesized dihydrosterculic acid was only detected in phosphatidylcholine (predominantly on the sn-1 position), not in other phospholipids. Phosphatidylcholine is the direct substrate of cyclopropane synthase. Dihydrosterculic acid is further desaturated to sterculic acid by cyclopropane desaturase. Cyclopropane desaturase has not been characterized to date. It is interesting to note that even though dihydrosterculic acid is predominantly esterified at the sn-1 position, sterculic acid is equally distributed on sn-1 and sn-2 positions of phosphatidylcholine. It suggests that the dihydrosterculic acid synthesized at the sn-1 position may be removed from the sn-1 before further desaturation, and is subsequently re-incorporated into the sn-2 position.
